Organism: Acidilobus saccharovorans 345-15. Proteins placed by automatic annotation (unreviewed entries).

Member: tRNA-guanine(15) transglycosylase (EC 2.4.2.48). Genes: tgtA (ASAC_0308, D9Q077)
  guanosine(15) in tRNA + 7-cyano-7-carbaguanine = 7-cyano-7-carbaguanosine(15) in tRNA + guanine [RHEA:43164]

Pathway: archaeosine-tRNA biosynthesis (trna modification) in Acidilobus saccharovorans 345-15.
